MapMan bin: Carbohydrate metabolism > oligosaccharide metabolism
Species: Citrus clementina
Database: MapMan bin assignment (PLAZA 5.0)
Identifier: 3.4
Parent bin: Carbohydrate metabolism
Child terms with annotated genes: Carbohydrate metabolism > oligosaccharide metabolism > galactinol synthase (5); Carbohydrate metabolism > oligosaccharide metabolism > raffinose synthase (2); Carbohydrate metabolism > oligosaccharide metabolism > stachyose synthase (2); Carbohydrate metabolism > oligosaccharide metabolism > raffinose alpha-galactosidase (1); Carbohydrate metabolism > oligosaccharide metabolism > galactinol-sucrose galactosyltransferase (2)

Carbohydrate metabolism > oligosaccharide metabolism > galactinol synthase (5):
LOC18031271 LOC18031893 LOC18040981 LOC18044188 LOC18049954

Carbohydrate metabolism > oligosaccharide metabolism > raffinose synthase (2):
LOC18046973, LOC18050892

Carbohydrate metabolism > oligosaccharide metabolism > stachyose synthase (2):
LOC18050124, LOC18031516

Carbohydrate metabolism > oligosaccharide metabolism > raffinose alpha-galactosidase (1):
LOC18031328

Carbohydrate metabolism > oligosaccharide metabolism > galactinol-sucrose galactosyltransferase (2):
LOC18055225 LOC18055822
